Organism: Micromonas commoda
Source: MapMan bin assignment (PLAZA 5.0)

Subunit alpha (1):
MCO04G055

Subunit beta (1):
MCO15G364

MapMan bin: RNA biosynthesis > RNA polymerase II-dependent transcription > transcription initiation > TFIIe basal transcription factor heterodimer
Identifier: 15.3.3.3
Parent bin: RNA biosynthesis > RNA polymerase II-dependent transcription > transcription initiation
Child terms with annotated genes: RNA biosynthesis > RNA polymerase II-dependent transcription > transcription initiation > TFIIe basal transcription factor heterodimer > subunit alpha (1); RNA biosynthesis > RNA polymerase II-dependent transcription > transcription initiation > TFIIe basal transcription factor heterodimer > subunit beta (1)
